Clusters of the STRING functional association network
Organism: Ligilactobacillus murinus

Phosphoenolpyruvate-dependent sugar phosphotransferase system, EIIA 2, and PTS system, Lactose/Cellobiose specific IIB subunit: CPQ89_00600, mtlD, CPQ89_00610, CPQ89_00615, GCA_001953785_00950, GCA_001953785_00951, GCA_001953785_00952, GCA_001953785_00953
DeoR-type HTH domain, and Lactose metabolism: CPQ89_01450, CPQ89_03175, pfkB, CPQ89_03165, CPQ89_07925
Fructose and mannose metabolism: CPQ89_04245, CPQ89_04240, CPQ89_04235, CPQ89_04230, CPQ89_01750, CPQ89_01755, manX, CPQ89_01765, CPQ89_01770, GCA_001953785_00955, GCA_001953785_00956, GCA_001953785_00957, manA, CPQ89_03520
Mixed, incl. Phosphotransferase system, mannose/fructose/sorbose family IID component, and PTS system sorbose-specific iic component: CPQ89_04245, CPQ89_04240, CPQ89_04235, CPQ89_04230, CPQ89_01750, GCA_001953785_00956, GCA_001953785_00957
Phosphotransferase system, sorbose subfamily IIB component, and Phosphotransferase system, mannose/fructose/sorbose family, IIC subunit: CPQ89_01755, manX, CPQ89_01765, CPQ89_01770, GCA_001953785_00955
Mixed, incl. Sucrose metabolic process, and Peptidyl-serine acetylation: CPQ89_01285, CPQ89_01305, CPQ89_01310, CPQ89_01315, CPQ89_01320
Mixed, incl. Glycosyl hydrolase, family 13, catalytic domain, and Amino acid/polyamine transporter I: CPQ89_05255, CPQ89_05250, glgA, glgD, glgC, glgB, galU, treR, treC, CPQ89_01630, CPQ89_01625, CPQ89_01615, CPQ89_10810, gtfA-2, CPQ89_05725, CPQ89_06405, CPQ89_01705, CPQ89_03895, GCA_001953785_01601, CPQ89_10025, CPQ89_09900
Oligo-1,6-glucosidase, domain 2, and Amino acid/polyamine transporter I: treR, treC, CPQ89_01630, CPQ89_01625, CPQ89_01615, CPQ89_10810, CPQ89_05725, CPQ89_06405, CPQ89_01705, CPQ89_03895, GCA_001953785_01601, CPQ89_10025
Alpha amylase, N-terminal ig-like domain, and Endonuclease/exonuclease/phosphatase: CPQ89_01630, CPQ89_01625, CPQ89_01615, CPQ89_06405, CPQ89_01705
Glucan metabolic process: CPQ89_05250, glgA, glgD, glgC, glgB
Large ribosomal subunit, and 50S ribosomal protein L30e-like: rplJ, rplA, CPQ89_08730, rpmD, rplE
Mixed, incl. Galactose metabolism, and Periplasmic binding protein-like domain: CPQ89_04225, CPQ89_04140, CPQ89_04135, CPQ89_01885, CPQ89_00785, galE, GCA_001953785_00922, GCA_001953785_00923, GCA_001953785_00924, GCA_001953785_00925, GCA_001953785_00926, GCA_001953785_00979, GCA_001953785_00980, GCA_001953785_00981, CPQ89_05790, CPQ89_05805, galK, galT, CPQ89_05820, zwf, CPQ89_06840, CPQ89_07715, CPQ89_08005, CPQ89_08045, CPQ89_10190, CPQ89_09475
Periplasmic binding protein-like domain, and NADPH regeneration: CPQ89_04140, CPQ89_04135, CPQ89_01885, GCA_001953785_00922, GCA_001953785_00979, GCA_001953785_00980, GCA_001953785_00981, CPQ89_05805, zwf, CPQ89_06840, CPQ89_09475
NADPH regeneration, and FGGY family of carbohydrate kinases, N-terminal domain: GCA_001953785_00979, GCA_001953785_00980, GCA_001953785_00981, zwf, CPQ89_06840, CPQ89_09475
Periplasmic binding protein-like domain: CPQ89_04140, CPQ89_04135, CPQ89_01885, GCA_001953785_00922, CPQ89_05805
Galactose metabolic process, and Galactosidase activity: CPQ89_04225, CPQ89_00785, galE, CPQ89_05790, galK, galT, CPQ89_05820, CPQ89_07715, CPQ89_08005, CPQ89_08045, CPQ89_10190
Galactose metabolic process: galE, galK, galT, CPQ89_07715, CPQ89_08045
Glycolysis / Gluconeogenesis, and Propanoate metabolism: pgi, fba, pta, CPQ89_05150, CPQ89_04865, ackA, gpmA, ldh, CPQ89_04200, adhP, CPQ89_02070, CPQ89_01660, pdhA, CPQ89_10710, CPQ89_10705, lpdA, CPQ89_10695, GCA_001953785_00508, ackA-2, CPQ89_00115, CPQ89_00240, GCA_001953785_00870, CPQ89_00670, GCA_001953785_00882, gpmA-2, ackA-3, CPQ89_00825, GCA_001953785_00948, GCA_001953785_00949, CPQ89_01130, CPQ89_01170, CPQ89_05785, CPQ89_06725, CPQ89_06860, CPQ89_07130, CPQ89_07225, pflA, pflB, CPQ89_07535, pyk, pfkA, GCA_001953785_02021, gap, pgk, tpiA, eno
Glycolysis / Gluconeogenesis, and Propanoate metabolism: pgi, fba, CPQ89_05150, CPQ89_04865, gpmA, ldh, CPQ89_04200, adhP, CPQ89_02070, CPQ89_01660, pdhA, CPQ89_10710, CPQ89_10705, lpdA, CPQ89_10695, GCA_001953785_00508, CPQ89_00115, CPQ89_00240, GCA_001953785_00870, CPQ89_00670, GCA_001953785_00882, gpmA-2, CPQ89_00825, GCA_001953785_00948, GCA_001953785_00949, CPQ89_01130, CPQ89_01170, CPQ89_05785, CPQ89_06725, CPQ89_07130, CPQ89_07225, pflA, pflB, CPQ89_07535, pyk, pfkA, GCA_001953785_02021, gap, pgk, tpiA, eno
Glycolytic process, and Aldehyde-lyase activity: pgi, fba, ldh, gpmA-2, CPQ89_00825, GCA_001953785_00948, GCA_001953785_00949, CPQ89_05785, CPQ89_06725, CPQ89_07130, CPQ89_07225, CPQ89_07535, pyk, pfkA, gap, pgk, tpiA, eno
Glycolysis, and Transketolase or transaldolase activity: pgi, fba, GCA_001953785_00948, GCA_001953785_00949, CPQ89_07225, pyk, pfkA, gap, pgk, tpiA, eno
Glycolysis, and Aldehyde-lyase activity: fba, gap, pgk, tpiA, eno
Mixed, incl. Degradation of aromatic compounds, and Citrate cycle (TCA cycle): CPQ89_05150, CPQ89_04865, CPQ89_04200, adhP, CPQ89_02070, CPQ89_01660, pdhA, CPQ89_10710, CPQ89_10705, lpdA, CPQ89_10695, CPQ89_00115, CPQ89_00240, GCA_001953785_00870, CPQ89_00670, CPQ89_01130, CPQ89_01170, pflA, pflB, GCA_001953785_02021
Citrate cycle (TCA cycle), and Pyridine nucleotide-disulphide oxidoreductase, class I: CPQ89_05150, CPQ89_04865, pdhA, CPQ89_10710, CPQ89_10705, lpdA, CPQ89_10695, CPQ89_00240, pflA, pflB
Pyruvate dehydrogenase activity, and Protein lipoylation: pdhA, CPQ89_10710, CPQ89_10705, lpdA, CPQ89_10695
Small ribosomal subunit, and mRNA binding: infA, rpsC, rpsS, rpsJ, rpsL
Tyrosine metabolism, and Serine aminopeptidase, S33: CPQ89_04200, adhP, CPQ89_00670, CPQ89_01130, CPQ89_01170, GCA_001953785_02021
Taurine and hypotaurine metabolism: pta, ackA, ackA-2, ackA-3, CPQ89_06860
Fatty acid metabolism, and Biotin: fabH, GCA_001953785_00242, CPQ89_02095, birA, CPQ89_09185, GCA_001953785_01055, CPQ89_05835, GCA_001953785_01057, GCA_001953785_01058, GCA_001953785_01059, GCA_001953785_01060, GCA_001953785_01061, accB, CPQ89_05850, accC, accD, CPQ89_05865, GCA_001953785_01067, CPQ89_06755, CPQ89_09415
Fatty acid metabolism: fabH, GCA_001953785_01055, GCA_001953785_01057, GCA_001953785_01058, GCA_001953785_01059, GCA_001953785_01060, GCA_001953785_01061, accB, CPQ89_05850, accC, accD, CPQ89_05865, GCA_001953785_01067, CPQ89_09415
CoA carboxylase activity, and Biotin metabolism: GCA_001953785_01055, GCA_001953785_01058, GCA_001953785_01061, accB, accC, accD, CPQ89_05865, GCA_001953785_01067
Mixed, incl. N-acetylneuraminate metabolic process, and K+/H+ exchanger: CPQ89_03720, nanE-2, CPQ89_03710, CPQ89_03705, CPQ89_03700, CPQ89_03695, CPQ89_03690, CPQ89_03685
Ascorbate and aldarate metabolism, and L-ribulose-phosphate 4-epimerase activity: ulaG, CPQ89_01430, CPQ89_01425, CPQ89_01420, ulaD, CPQ89_01410, araD
Mixed, incl. RpiR-like, SIS domain, and Lactate dehydrogenase/glycoside hydrolase, family 4, C-terminal: CPQ89_02040, CPQ89_02045, CPQ89_02050, GCA_001953785_00368, CPQ89_02060
Mixed, incl. Starch and sucrose metabolism, and VIT family: CPQ89_02170, CPQ89_02175, CPQ89_02180, CPQ89_02185, CPQ89_02190, CPQ89_02195, CPQ89_02325, CPQ89_09060, GCA_001953785_00577, GCA_001953785_00578, GCA_001953785_00579, GCA_001953785_00580, GCA_001953785_00581, GCA_001953785_00582, CPQ89_00145, CPQ89_00150, CPQ89_00155, CPQ89_00830, CPQ89_06425, CPQ89_03890, CPQ89_03885, CPQ89_03880, CPQ89_03875, CPQ89_03870, CPQ89_03070, CPQ89_03065, CPQ89_03060, CPQ89_03055, CPQ89_03050, CPQ89_02965, CPQ89_10275, GCA_001953785_02126
Starch and sucrose metabolism, and YSIRK type signal peptide: CPQ89_02325, CPQ89_09060, GCA_001953785_00577, GCA_001953785_00578, GCA_001953785_00579, GCA_001953785_00580, GCA_001953785_00581, GCA_001953785_00582, CPQ89_00145, CPQ89_00150, CPQ89_00155, CPQ89_06425, CPQ89_03890, CPQ89_03885, CPQ89_03880, CPQ89_03875, CPQ89_03870, CPQ89_03070, CPQ89_03065, CPQ89_03060, CPQ89_03055, CPQ89_03050, CPQ89_02965, CPQ89_10275, GCA_001953785_02126
Starch and sucrose metabolism, and Tryptophan metabolism: GCA_001953785_00577, GCA_001953785_00578, GCA_001953785_00579, GCA_001953785_00580, GCA_001953785_00581, GCA_001953785_00582, CPQ89_03890, CPQ89_03885, CPQ89_03880, CPQ89_03875, CPQ89_03870, CPQ89_03070, CPQ89_03065, CPQ89_03060, CPQ89_03055, CPQ89_03050, GCA_001953785_02126
Starch and sucrose metabolism, and Tryptophan metabolism: GCA_001953785_00577, GCA_001953785_00578, GCA_001953785_00579, GCA_001953785_00580, GCA_001953785_00581, GCA_001953785_00582, CPQ89_03890, CPQ89_03885, CPQ89_03880, CPQ89_03875, CPQ89_03870, GCA_001953785_02126
Mixed, incl. Tryptophan metabolism, and PTS system, Lactose/Cellobiose specific IIA subunit: GCA_001953785_00578, GCA_001953785_00579, GCA_001953785_00580, GCA_001953785_00581, GCA_001953785_00582
Mixed, incl. Phosphotransferase system, EIIB component, type 3, and Phosphotransferase system, lactose/cellobiose-type IIA subunit: CPQ89_03890, CPQ89_03885, CPQ89_03880, CPQ89_03875, CPQ89_03870
